Pathway: Folate biosynthesis - Clostridium sporogenes
KEGG pathway cld00790
Organism: Clostridium sporogenes (Prokaryotes > Bacteria > Clostridia > Clostridium)
The steps and any description are KEGG's general ones. This genome's genes are matched to them by orthology.
Class: Metabolism > Metabolism of cofactors and vitamins

[Tetrahydrofolate biosynthesis, GTP => THF (module M00126, partly present)]
1) GTP => Formamidopyrimidine nucleoside triphosphate. GTP + H2O <=> Formamidopyrimidine nucleoside triphosphate (R00428, EC 3.5.4.16). Catalysed by GTP cyclohydrolase IA: folE (CLSPO_c15990).
2) Formamidopyrimidine nucleoside triphosphate => 2,5-Diaminopyrimidine nucleoside triphosphate. Formamidopyrimidine nucleoside triphosphate + H2O <=> 2,5-Diaminopyrimidine nucleoside triphosphate + Formate (R05046, EC 3.5.4.16). Catalysed by GTP cyclohydrolase IA: folE.
3) 2,5-Diaminopyrimidine nucleoside triphosphate <=> 2,5-Diamino-6-(5'-triphosphoryl-3',4'-trihydroxy-2'-oxopentyl)-amino-4-oxopyrimidine (R05048, EC 3.5.4.16). Catalysed by GTP cyclohydrolase IA: folE.
4) 2,5-Diamino-6-(5'-triphosphoryl-3',4'-trihydroxy-2'-oxopentyl)-amino-4-oxopyrimidine => 7,8-Dihydroneopterin 3'-triphosphate. 7,8-Dihydroneopterin 3'-triphosphate + H2O <=> 2,5-Diamino-6-(5'-triphosphoryl-3',4'-trihydroxy-2'-oxopentyl)-amino-4-oxopyrimidine (R04639, EC 3.5.4.16). Catalysed by GTP cyclohydrolase IA: folE.
5) 7,8-Dihydroneopterin 3'-triphosphate => Dihydroneopterin phosphate. Reaction R04638. No gene is listed for this step.
6) Dihydroneopterin phosphate => 7,8-Dihydroneopterin. Reaction R04621. No gene is listed for this step.
7) 7,8-Dihydroneopterin => 6-(Hydroxymethyl)-7,8-dihydropterin. 7,8-Dihydroneopterin <=> Glycolaldehyde + 6-(Hydroxymethyl)-7,8-dihydropterin (R03504, EC 4.1.2.25). Catalysed by dihydroneopterin aldolase / 2-amino-4-hydroxy-6-hydroxymethyldihydropteridine diphosphokinase: sulD (CLSPO_c08300).
8) 6-(Hydroxymethyl)-7,8-dihydropterin => 6-Hydroxymethyl-7,8-dihydropterin diphosphate. ATP + 6-(Hydroxymethyl)-7,8-dihydropterin <=> AMP + 6-Hydroxymethyl-7,8-dihydropterin diphosphate (R03503, EC 2.7.6.3). Catalysed by 2-amino-4-hydroxy-6-hydroxymethyldihydropteridine diphosphokinase: sulD.
9) From the product of step 7: 6-(Hydroxymethyl)-7,8-dihydropterin => Dihydropteroate. 6-(Hydroxymethyl)-7,8-dihydropterin + 4-Aminobenzoate <=> Dihydropteroate + H2O (R03066, EC 2.5.1.15). Catalysed by dihydropteroate synthase: folP (CLSPO_c08290).
10) From the product of step 8: 6-Hydroxymethyl-7,8-dihydropterin diphosphate => Dihydropteroate. 6-Hydroxymethyl-7,8-dihydropterin diphosphate + 4-Aminobenzoate <=> Diphosphate + Dihydropteroate (R03067, EC 2.5.1.15). Catalysed by dihydropteroate synthase: folP.
11) Dihydropteroate => Dihydrofolate. ATP + Dihydropteroate + L-Glutamate <=> ADP + Orthophosphate + Dihydrofolate (R02237, EC 6.3.2.12, 6.3.2.17). Catalysed by dihydrofolate synthase / folylpolyglutamate synthase: folC (CLSPO_c32670).
12) Dihydrofolate <=> Tetrahydrofolate. Reaction R00936 or R00939. No gene is listed for this step.

[PreQ1 biosynthesis, GTP => 7-Aminomethyl-7-deazaguanine (module M00988, partly present)]
1) GTP => Formamidopyrimidine nucleoside triphosphate. Reaction R00428 (folE), as in step 1 of module M00126.
2) Formamidopyrimidine nucleoside triphosphate => 2,5-Diaminopyrimidine nucleoside triphosphate. Reaction R05046 (folE), as in step 2 of module M00126.
3) 2,5-Diaminopyrimidine nucleoside triphosphate => 2,5-Diamino-6-(5'-triphosphoryl-3',4'-trihydroxy-2'-oxopentyl)-amino-4-oxopyrimidine. Reaction R05048 (folE), as in step 3 of module M00126.
4) 2,5-Diamino-6-(5'-triphosphoryl-3',4'-trihydroxy-2'-oxopentyl)-amino-4-oxopyrimidine => 7,8-Dihydroneopterin 3'-triphosphate. Reaction R04639 (folE), as in step 4 of module M00126.
5) 7,8-Dihydroneopterin 3'-triphosphate => 6-Carboxy-5,6,7,8-tetrahydropterin. 7,8-Dihydroneopterin 3'-triphosphate + H2O <=> 6-Carboxy-5,6,7,8-tetrahydropterin + Acetaldehyde + Triphosphate (R09959, EC 4.1.2.50). Catalysed by 6-pyruvoyltetrahydropterin/6-carboxytetrahydropterin synthase: queD (CLSPO_c08280), CLSPO_c15970.
6) 6-Carboxy-5,6,7,8-tetrahydropterin => 7-Carboxy-7-carbaguanine. 6-Carboxy-5,6,7,8-tetrahydropterin <=> 7-Carboxy-7-carbaguanine + Ammonia (R10002, EC 4.3.99.3). Catalysed by 7-carboxy-7-deazaguanine synthase: queE (CLSPO_c15980).
7) 7-Carboxy-7-carbaguanine => 7-Cyano-7-carbaguanine. 2 ATP + Ammonia + 7-Carboxy-7-carbaguanine <=> 2 AMP + 2 Diphosphate + 7-Cyano-7-carbaguanine (R09978, EC 6.3.4.20). Catalysed by 7-cyano-7-deazaguanine synthase: queC (CLSPO_c16000).
8) 7-Cyano-7-carbaguanine => 7-Aminomethyl-7-carbaguanine. Reaction R07605. No gene is listed for this step.

[Molybdenum cofactor biosynthesis, GTP => molybdenum cofactor (module M00880, partly present)]
1) GTP => (8S)-3',8-Cyclo-7,8-dihydroguanosine 5'-triphosphate. GTP + S-Adenosyl-L-methionine + Reduced acceptor <=> (8S)-3',8-Cyclo-7,8-dihydroguanosine 5'-triphosphate + 5'-Deoxyadenosine + L-Methionine + Acceptor (R09394, EC 4.1.99.22). Catalysed by GTP 3',8-cyclase: moaA (CLSPO_c19380).
2) (8S)-3',8-Cyclo-7,8-dihydroguanosine 5'-triphosphate => Precursor Z. (8S)-3',8-Cyclo-7,8-dihydroguanosine 5'-triphosphate + H2O <=> Precursor Z + Diphosphate (R11372, EC 4.6.1.17). Catalysed by cyclic pyranopterin monophosphate synthase: moaC (CLSPO_c19370).
3) Precursor Z => Molybdopterin. Reaction R09395. No gene is listed for this step.
4) Molybdopterin => Adenylated molybdopterin. ATP + Molybdopterin <=> Diphosphate + Adenylated molybdopterin (R09726, EC 2.7.7.75). Catalysed by molybdopterin adenylyltransferase: mog (CLSPO_c19410).
5) Adenylated molybdopterin => Molybdoenzyme molybdenum cofactor. Adenylated molybdopterin + Molybdate <=> Molybdoenzyme molybdenum cofactor + AMP + H2O (R09735, EC 2.10.1.1). Catalysed by molybdopterin molybdotransferase: CLSPO_c19390, CLSPO_c19400.

[Further reactions]
  GTP => 2,5-Diamino-6-(5-phospho-D-ribosylamino)pyrimidin-4(3H)-one. GTP + 4 H2O <=> Formate + 2,5-Diamino-6-(5-phospho-D-ribosylamino)pyrimidin-4(3H)-one + 2 Orthophosphate (R00425, EC 3.5.4.25). Catalysed by 3,4-dihydroxy 2-butanone 4-phosphate synthase / GTP cyclohydrolase II: ribBA (CLSPO_c29350).
  7,8-Dihydroneopterin 3'-triphosphate => 6-Pyruvoyltetrahydropterin. 7,8-Dihydroneopterin 3'-triphosphate <=> 6-Pyruvoyltetrahydropterin + Triphosphate (R04286, EC 4.2.3.12). Catalysed by 6-pyruvoyltetrahydropterin/6-carboxytetrahydropterin synthase: queD, CLSPO_c15970.
  4-(beta-D-Ribofuranosyl)aniline 5'-phosphate + 6-Hydroxymethyl-7,8-dihydropterin diphosphate => N-[(7,8-Dihydropterin-6-yl)methyl]-4-(beta-D-ribofuranosyl)aniline 5'-phosphate. 6-Hydroxymethyl-7,8-dihydropterin diphosphate + 4-(beta-D-Ribofuranosyl)aniline 5'-phosphate <=> N-[(7,8-Dihydropterin-6-yl)methyl]-4-(beta-D-ribofuranosyl)aniline 5'-phosphate + Diphosphate (R10339, EC 2.5.1.105). Catalysed by 7,8-dihydropterin-6-yl-methyl-4-(beta-D-ribofuranosyl)aminobenzene 5'-phosphate synthase: CLSPO_c05600, CLSPO_c06620, CLSPO_c10760, CLSPO_c23510.
  Tetrahydrofolate <=> THF-L-glutamate. ATP + Tetrahydrofolate + L-Glutamate <=> ADP + Orthophosphate + THF-L-glutamate (R00942, EC 6.3.2.17). Catalysed by dihydrofolate synthase / folylpolyglutamate synthase: folC.
  Molybdoenzyme molybdenum cofactor => Cytidylyl molybdenum cofactor. Molybdoenzyme molybdenum cofactor + CTP <=> Cytidylyl molybdenum cofactor + Diphosphate (R11582, EC 2.7.7.76). Catalysed by molybdenum cofactor cytidylyltransferase: mocA (CLSPO_c23710), CLSPO_c29630.
  THF-polyglutamate <=> THF-polyglutamate. ATP + THF-polyglutamate(n) + L-Glutamate <=> ADP + Orthophosphate + THF-polyglutamate(n+1) (R04241, EC 6.3.2.17). Catalysed by dihydrofolate synthase / folylpolyglutamate synthase: folC.
